Pathway: Homologous recombination - Dactylosporangium fulvum
KEGG pathway dfu03440
Organism: Dactylosporangium fulvum (Prokaryotes > Bacteria > Actinomycetota > Dactylosporangium)
Projected from a reference pathway through KEGG orthologs, so not all of it need apply to this organism.
Class: Genetic Information Processing > Replication and repair

Homologous recombination (HR) is essential for the accurate repair of DNA double-strand breaks (DSBs), potentially lethal lesions. HR takes place in the late S-G2 phase of the cell cycle and involves the generation of a single-stranded region of DNA, followed by strand invasion, formation of a Holliday junction, DNA synthesis using the intact strand as a template, branch migration and resolution. It is investigated that RecA/Rad51 family proteins play a central role. The breast cancer susceptibility protein Brca2 and the RecQ helicase BLM (Bloom syndrome mutated) are tumor suppressors that maintain genome integrity, at least in part, through HR.

[Genes]
* Dfulv_08120: polyribonucleotide nucleotidyltransferase [K00962; EC 2.7.7.8]
* ruvC (Dfulv_37105): crossover junction endodeoxyribonuclease RuvC [K01159; EC 3.1.21.10]
* Dfulv_48170: replicative DNA helicase [K02314; EC 5.6.2.3]
* dnaG (Dfulv_40780): DNA primase [K02316; EC 2.7.7.101]
* polA (Dfulv_37390): DNA polymerase I [K02335; EC 2.7.7.7]
* dnaE (Dfulv_11945): DNA polymerase III subunit alpha [K02337; EC 2.7.7.7]
* dnaE (Dfulv_19315): DNA polymerase III subunit alpha [K02337; EC 2.7.7.7]
* dnaN (Dfulv_00010): DNA polymerase III subunit beta [K02338; EC 2.7.7.7]
* Dfulv_27025: hypothetical protein [K02338; EC 2.7.7.7]
* holA (Dfulv_42055): DNA polymerase III subunit delta [K02340; EC 2.7.7.7]
* Dfulv_03745: DNA polymerase III subunit delta' [K02341; EC 2.7.7.7]
* Dfulv_39480: DEDD exonuclease domain-containing protein [K02342; EC 2.7.7.7]
* Dfulv_45790: DNA polymerase III subunit gamma and tau [K02343; EC 2.7.7.7]
* Dfulv_08925: exonuclease SbcCD subunit D [K03547]
* ruvA (Dfulv_37100): Holliday junction branch migration protein RuvA [K03550]
* ruvB (Dfulv_37095): Holliday junction branch migration DNA helicase RuvB [K03551; EC 5.6.2.4]
* recA (Dfulv_08345): recombination protein RecA [K03553]
* Dfulv_29460: ATP-dependent RecD-like DNA helicase [K03581; EC 3.1.11.5]
* recO (Dfulv_40970): DNA repair protein RecO (recombination protein O) [K03584]
* recF (Dfulv_00020): DNA replication and repair protein RecF [K03629]
* recN (Dfulv_36455): DNA repair protein RecN (Recombination protein N) [K03631]
* Dfulv_10330: ATP-dependent DNA helicase [K03654; EC 5.6.2.4]
* recQ (Dfulv_36600): DNA helicase RecQ [K03654; EC 5.6.2.4]
* Dfulv_38495: RecQ family ATP-dependent DNA helicase [K03654; EC 5.6.2.4]
* Dfulv_44710: DEAD/DEAH box helicase [K03654; EC 5.6.2.4]
* recG (Dfulv_07590): ATP-dependent DNA helicase RecG [K03655; EC 5.6.2.4]
* Dfulv_05630: DEAD/DEAH box helicase [K03657; EC 5.6.2.4]
* Dfulv_05675: ATP-dependent DNA helicase UvrD2 [K03657; EC 5.6.2.4]
* pcrA (Dfulv_43935): DNA helicase PcrA [K03657; EC 5.6.2.4]
* Dfulv_36895: primosomal protein N' [K04066; EC 5.6.2.4]
* recR (Dfulv_45780): recombination protein RecR [K06187]
